Archaeosine-tRNA biosynthesis in Methanobacterium lacus

Class: tRNA modification. Proteins placed by automatic annotation (unreviewed entries).

Member: tRNA-guanine(15) transglycosylase (EC 2.4.2.48). Genes: tgtA (Metbo_0966, F0TC62)
  guanosine(15) in tRNA + 7-cyano-7-carbaguanine = 7-cyano-7-carbaguanosine(15) in tRNA + guanine [RHEA:43164]
